DUMP biosynthesis in Nonomuraea jabiensis

Class: Pyrimidine metabolism. Proteins placed by automatic annotation (unreviewed entries).

Sub-pathway: dUMP from dCTP
Step 1 of 1: dCTP deaminase (dUMP-forming) (EC 3.5.4.30). Genes: dcd (HD596_003547, A0A7W9G415)
  dCTP + 2 H2O = dUMP + NH4(+) + diphosphate [RHEA:19205]

Sub-pathway: dUMP from dCTP (dUTP route)
Step 2 of 2: dUTP diphosphatase (EC 3.6.1.23). Genes: dut (HD596_011753, A0A7W9GJH0)
  dUTP + H2O = dUMP + diphosphate + H(+) [RHEA:10248]
